Oxidative phosphorylation in Devosia enhydra

Class: Energy metabolism. Proteins placed by automatic annotation (unreviewed entries).

Member: cytochrome-c oxidase (EC 7.1.1.9). Genes: SAMN02983003_3299 (A0A1K2I167), SAMN02983003_3468 (A0A1K2I1T7)
  4 Fe(II)-[cytochrome c] + O2 + 8 H(+)(in) = 4 Fe(III)-[cytochrome c] + 2 H2O + 4 H(+)(out) [RHEA:11436]
